# Dorso-ventral axis formation - Chlorocebus sabaeus (green monkey)
KEGG pathway csab04320
Organism: Chlorocebus sabaeus (green monkey) (Eukaryotes > Animals > Mammals > Primates)
Projected from a reference pathway through KEGG orthologs, so not all of it need apply to this organism.
Class: Organismal Systems > Development and regeneration

Interactions and regulation (reference wiring, genes placed by orthology)
* EGFR activates GRB2.
* SOS1/SOS2 binds GRB2.
* KRAS binds GRB2.
* KRAS activates BRAF.
* BRAF phosphorylates MAP2K1.
* MAP2K1 phosphorylates MAPK1/MAPK3.
* MAPK1/MAPK3 phosphorylates ETS1.
* MAPK1/MAPK3 inhibits ETV6/ETV7.

Genes
* SPIRE1 (103222815): spire [K02098]
* SPIRE2 (103233494): spire [K02098]
* PIWIL2 (103215451): piwi like RNA-mediated gene silencing 2 [K02156]
* PIWIL3 (103223069): piwi like RNA-mediated gene silencing 3 [K02156]
* PIWIL1 (103239402): piwi like RNA-mediated gene silencing 1 [K02156]
* PIWIL4 (103248261): piwi like RNA-mediated gene silencing 4 [K02156]
* FMN2 (103230834): formin 2 [K02184]
* NOTCH1 (103239621): notch 1 [K02599]
* CPEB3 (103216260): cytoplasmic polyadenylation element binding protein 3 [K02602]
* CPEB1 (103231095): cytoplasmic polyadenylation element binding protein 1 [K02602]
* CPEB4 (103244996): cytoplasmic polyadenylation element binding protein 4 [K02602]
* CPEB2 (103246338): cytoplasmic polyadenylation element binding protein 2 [K02602]
* ETS1 (103248809): ETS proto-oncogene 1, transcription factor [K02678]
* SOS1 (103220440): SOS Ras/Rac guanine nucleotide exchange factor 1 [K03099]
* SOS2 (103228953): SOS Ras/Rho guanine nucleotide exchange factor 2 [K03099]
* ETV6 (103218636): ETS variant 6 [K03211]
* ETV7 (103221590): ETS variant 7 [K03211]
* EGFR (103226055): epidermal growth factor receptor [K04361; EC 2.7.10.1]
* GRB2 (103243048): growth factor receptor bound protein 2 [K04364]
* BRAF (103227022): B-Raf proto-oncogene, serine/threonine kinase [K04365; EC 2.7.11.1]
* MAP2K1 (103245451): mitogen-activated protein kinase kinase 1 [K04368; EC 2.7.12.2]
* MAPK1 (103222941): mitogen-activated protein kinase 1 [K04371; EC 2.7.11.24]
* MAPK3 (103230532): mitogen-activated protein kinase 3 [K04371; EC 2.7.11.24]
* KRAS (103218763): KRAS proto-oncogene, GTPase [K07827]
* NOTCH2 (103224078): notch 2 [K20994]
* NOTCH3 (103234066): notch 3 [K20995]
* NOTCH4 (103221706): notch 4 [K20996]
